Thiamine diphosphate biosynthesis in Streptococcus sinensis

Class: Cofactor biosynthesis. Proteins placed by automatic annotation (unreviewed entries).

Member: tRNA uracil 4-sulfurtransferase (EC 2.8.1.4). Genes: thiI (SSIN_0271, A0A0A0DJ82)
  [ThiI sulfur-carrier protein]-S-sulfanyl-L-cysteine + a uridine in tRNA + 2 reduced [2Fe-2S]-[ferredoxin] + ATP + H(+) = [ThiI sulfur-carrier protein]-L-cysteine + a 4-thiouridine in tRNA + 2 oxidized [2Fe-2S]-[ferredoxin] + AMP + diphosphate [RHEA:24176]
  [ThiS sulfur-carrier protein]-C-terminal Gly-Gly-AMP + S-sulfanyl-L-cysteinyl-[cysteine desulfurase] + AH2 = [ThiS sulfur-carrier protein]-C-terminal-Gly-aminoethanethioate + L-cysteinyl-[cysteine desulfurase] + A + AMP + 2 H(+) [RHEA:43340]
